Organism: Ottowia oryzae KADR8-3, genome GCF_003008535.1 (Betaproteobacteria); 4 of 9 orthologous groups of one pathway present.

- PncB, Nicotinate phosphoribosyltransferase (COG1488; EC 6.3.4.21): C6570_RS12750 (WP_106703556.1, 410 aa)
- NadD, Nicotinate mononucleotide adenylyltransferase (COG1057; EC 2.7.7.18): C6570_RS13745 (WP_245896199.1, 215 aa)
- NadE, NAD+ synthase (COG0171; EC 6.3.1.5): C6570_RS14370 (WP_106703829.1, 554 aa)
- PncC, Nicotinamide mononucleotide deamidase (COG1546; EC 3.5.1.42): C6570_RS05260 (WP_245896303.1, 155 aa)
Not found in this genome: NadB (COG0029), NadA (COG0379), NadC (COG0157), NadR (COG1056), NadR3 (COG3172)

Pathway or system: NAD biosynthesis.
